# Phytohormone action > signalling peptides > NCRP (non-cysteine-rich-peptide) category

Organism: Arabidopsis thaliana
Source: MapMan bin assignment (MapMan store resource 532)

Phytohormone action > signalling peptides > NCRP (non-cysteine-rich-peptide) category > PIP/PIPL-peptide activity (14):
- AT1G47130 (uncharacterized protein)
- AT1G49800 (uncharacterized protein)
- AT2G01667 (uncharacterized protein)
- AT2G23270 (uncharacterized protein)
- AT3G06090 (uncharacterized protein)
- AT4G11402 (uncharacterized protein)
- AT4G28460 (uncharacterized protein)
- AT4G37290 (uncharacterized protein)
- AT4G37295 (uncharacterized protein)
- AT5G43064 (uncharacterized protein)
- AT5G43066 (uncharacterized protein)
- AT5G43068 (uncharacterized protein)
- IKU2 (Leucine-rich repeat protein kinase family protein)
- LRR XI-23 (Leucine-rich receptor-like protein kinase family protein)

Phytohormone action > signalling peptides > NCRP (non-cysteine-rich-peptide) category > CLE-peptide activity (27):
CLE19 CLE6 CLE18 CLE12 CLE43 CLE25 CLE27 CLE10 CLE20 CLE16 CLE17 CLV3 CLE22 CLE7 CLE4 CLE8 CLE11 CLE21 CLE13 CLE40 CLE26 CLE5 CLE3 CLE9 CLE14
CLE2 CLE1

Phytohormone action > signalling peptides > NCRP (non-cysteine-rich-peptide) category > IMA/FEP-peptide activity (3):
AT1G47400, AT1G47395, AT2G30766

Phytohormone action > signalling peptides > NCRP (non-cysteine-rich-peptide) category > PNP-peptide activity (9):
- AT1G33590 (Leucine-rich repeat (LRR) family protein)
- AT1G33600 (Leucine-rich repeat (LRR) family protein)
- AT1G33610 (Leucine-rich repeat (LRR) family protein)
- AT1G33612 (Leucine-rich repeat (LRR) family protein)
- AT1G33670 (Leucine-rich repeat (LRR) family protein)
- AT2G26380 (Leucine-rich repeat (LRR) family protein)
- AT4G30380 (Barwin-related endoglucanase)
- AT5G23400 (Leucine-rich repeat (LRR) family protein)
- PNP-A (plant natriuretic peptide A)

Phytohormone action > signalling peptides > NCRP (non-cysteine-rich-peptide) category > PSY-peptide activity (11):
- PSY1 (plant peptide containing sulfated tyrosine 1)
- AT2G29995 (PSY3-like protein)
- AT3G49305 (uncharacterized protein)
- AT3G49300 (proline-rich family protein)
- AT5G15265 (uncharacterized protein)
- AT5G53486 (uncharacterized protein)
- AT3G47510 (uncharacterized protein)
- PSY1R (Leucine-rich receptor-like protein kinase family protein)
- AT3G47295 (uncharacterized protein)
- AT1G74458 (uncharacterized protein)
- AT1G07175 (alternative NAD(P)H dehydrogenase)

Phytohormone action > signalling peptides > NCRP (non-cysteine-rich-peptide) category > phytosulfokine activity (9):
AT2G22942, PSK1, PSK2, PSK3, PSK4, PSK5, PSK6, PSKR1, PSKR2

Phytohormone action > signalling peptides > NCRP (non-cysteine-rich-peptide) category > CEP-peptide activity (12):
- AT1G29290 (B-cell lymphoma 6 protein)
- XIP1 (Leucine-rich repeat transmembrane protein kinase family protein)
- AT5G66815 (uncharacterized protein)
- AT1G16950 (uncharacterized protein)
- AT1G47485 (carboxy-terminally encoded peptide protein)
- AT5G66816 (DNA-directed RNA polymerase II subunit RPB1-like protein)
- AT2G23440 (uncharacterized protein)
- AT2G23445 (uncharacterized protein)
- AT1G72180 (Leucine-rich receptor-like protein kinase family protein)
- AT1G59835 (DNA-directed RNA polymerase II subunit RPB1-like protein)
- AT2G35612 (copper amine oxidase family protein)
- AT3G50610 (DNA-directed RNA polymerase II subunit RPB1-like protein)

Phytohormone action > signalling peptides > NCRP (non-cysteine-rich-peptide) category > CIF-peptide activity (7):
- AT1G28375 (uncharacterized protein)
- AT2G16385 (aspartate carbamoyltransferase)
- AT4G34600 (uncharacterized protein)
- AT5G01075 (Glycosyl hydrolase family 35 protein)
- AT5G04030 (uncharacterized protein)
- GSO1 (Leucine-rich repeat transmembrane protein kinase)
- GSO2 (Leucine-rich repeat transmembrane protein kinase)

Phytohormone action > signalling peptides > NCRP (non-cysteine-rich-peptide) category > IDL-peptide activity (10):
- HAE (Leucine-rich receptor-like protein kinase family protein)
- HSL1
- HSL2 (HAESA-like 2)
- IDA (Putative membrane lipoprotein)
- IDL1 (inflorescence deficient in abscission (IDA)-like 1)
- IDL2 (inflorescence deficient in abscission (IDA)-like 2)
- IDL3 (inflorescence deficient in abscission (IDA)-like 3)
- IDL4 (inflorescence deficient in abscission (IDA)-like 4)
- IDL5 (inflorescence deficient in abscission (IDA)-like 5)
- KAPP (kinase associated protein phosphatase)

Phytohormone action > signalling peptides > NCRP (non-cysteine-rich-peptide) category > DVL/ROT-peptide activity (24):
- RTFL7 (ROTUNDIFOLIA like 7)
- RTFL15 (ROTUNDIFOLIA like 15)
- RTFL18 (ROTUNDIFOLIA like 18)
- RTFL17 (ROTUNDIFOLIA like 17)
- RTFL4 (ROTUNDIFOLIA like 4)
- RTFL12 (ROTUNDIFOLIA like 12)
- RTFL5 (ROTUNDIFOLIA like 5)
- RTFL6 (ROTUNDIFOLIA like 6)
- RTFL16 (ROTUNDIFOLIA like 16)
- RTFL3 (ROTUNDIFOLIA like 3)
- RTFL19 (ROTUNDIFOLIA like 19)
- RTFL2 (ROTUNDIFOLIA like 2)
- RTFL11 (ROTUNDIFOLIA like 11)
- RTFL10 (ROTUNDIFOLIA like 10)
- RTFL8 (ROTUNDIFOLIA like 8)
- ROT4 (DVL family protein)
- RTFL1 (ROTUNDIFOLIA like 1)
- DVL21 (DVL family protein)
- RTFL9 (ROTUNDIFOLIA like 9)
- RTFL21 (ROTUNDIFOLIA like 21)
- RTFL22 (ROTUNDIFOLIA like 22)
- RTFL20 (ROTUNDIFOLIA like 20)
- RTFL14 (ROTUNDIFOLIA like 14)
- RTFL13 (ROTUNDIFOLIA like 13)

Phytohormone action > signalling peptides > NCRP (non-cysteine-rich-peptide) category > TDL-peptide activity (3):
- TPD1 (tapetum determinant 1)
- EMS1 (Leucine-rich repeat transmembrane protein kinase)
- AT1G32583 (tapetum determinant protein)

Phytohormone action > signalling peptides > NCRP (non-cysteine-rich-peptide) category > GLV/RGF/CLEL-peptide activity (17):
RGF6, AT5G48940, RGF4, AT3G02245, AT5G15725, AT1G34110, AT3G02242, AT3G60650, RGF8, AT4G26540, RGF7, RGF2, RGF3, AT3G24240, AT5G56040, RGF9, RGF1

Phytohormone action > signalling peptides > NCRP (non-cysteine-rich-peptide) category > CLE-TDIF-peptide activity (4):
- CLE42 (CLAVATA3/ESR-RELATED 42)
- PXY (Leucine-rich repeat protein kinase family protein)
- CLE41 (CLAVATA3/ESR-RELATED 41)
- CLE44 (CLAVATA3/ESR-RELATED 44)

Identifier: 11.10.1
Parent bin: Phytohormone action > signalling peptides
Child terms with annotated genes: Phytohormone action > signalling peptides > NCRP (non-cysteine-rich-peptide) category > PIP/PIPL-peptide activity (14); Phytohormone action > signalling peptides > NCRP (non-cysteine-rich-peptide) category > CLE-peptide activity (27); Phytohormone action > signalling peptides > NCRP (non-cysteine-rich-peptide) category > IMA/FEP-peptide activity (3); Phytohormone action > signalling peptides > NCRP (non-cysteine-rich-peptide) category > PNP-peptide activity (9); Phytohormone action > signalling peptides > NCRP (non-cysteine-rich-peptide) category > PSY-peptide activity (11); Phytohormone action > signalling peptides > NCRP (non-cysteine-rich-peptide) category > phytosulfokine activity (9); Phytohormone action > signalling peptides > NCRP (non-cysteine-rich-peptide) category > CEP-peptide activity (12); Phytohormone action > signalling peptides > NCRP (non-cysteine-rich-peptide) category > CIF-peptide activity (7); Phytohormone action > signalling peptides > NCRP (non-cysteine-rich-peptide) category > IDL-peptide activity (10); Phytohormone action > signalling peptides > NCRP (non-cysteine-rich-peptide) category > DVL/ROT-peptide activity (24); Phytohormone action > signalling peptides > NCRP (non-cysteine-rich-peptide) category > TDL-peptide activity (3); Phytohormone action > signalling peptides > NCRP (non-cysteine-rich-peptide) category > GLV/RGF/CLEL-peptide activity (17); Phytohormone action > signalling peptides > NCRP (non-cysteine-rich-peptide) category > CLE-TDIF-peptide activity (4)
